Organism: Aegilops tauschii
Source: MapMan bin assignment (PLAZA 5.0)

Genes assigned to this bin (1):
- AET0Gv20022200

MapMan bin: RNA biosynthesis > RNA polymerase II-dependent transcription > transcription co-activation > SAGA complex > SPT recruitment module > component HAF/TAF1
Identifier: 15.3.4.3.3.4
Parent bin: RNA biosynthesis > RNA polymerase II-dependent transcription > transcription co-activation > SAGA complex > SPT recruitment module
